L-leucine degradation in Nippostrongylus brasiliensis

Class: Amino-acid degradation. Proteins placed by automatic annotation (unreviewed entries).

Sub-pathway: (S)-3-hydroxy-3-methylglutaryl-CoA from 3-isovaleryl-CoA
Step 1 of 3: isovaleryl-CoA dehydrogenase (EC 1.3.8.4); short-chain acyl-CoA dehydrogenase (EC 1.3.8.1). Genes: NBR_LOCUS7472 (A0A158QXV5)
  3-methylbutanoyl-CoA + oxidized [electron-transfer flavoprotein] + H(+) = 3-methylbut-2-enoyl-CoA + reduced [electron-transfer flavoprotein] [RHEA:12276]
  butanoyl-CoA + oxidized [electron-transfer flavoprotein] + H(+) = (2E)-butenoyl-CoA + reduced [electron-transfer flavoprotein] [RHEA:24004]
  hexanoyl-CoA + oxidized [electron-transfer flavoprotein] + H(+) = (2E)-hexenoyl-CoA + reduced [electron-transfer flavoprotein] [RHEA:43464]
  pentanoyl-CoA + oxidized [electron-transfer flavoprotein] + H(+) = (2E)-pentenoyl-CoA + reduced [electron-transfer flavoprotein] [RHEA:43456]
Step 2 of 3: methylcrotonoyl-CoA carboxylase (EC 6.4.1.4). Genes: NBR_LOCUS2897 (A0A0N4XK43), NBR_LOCUS19383 (A0A0N4YQ62)
  3-methylbut-2-enoyl-CoA + hydrogencarbonate + ATP = 3-methyl-(2E)-glutaconyl-CoA + ADP + phosphate + H(+) [RHEA:13589]
